Organism: Meira miltonrushii. Proteins placed by automatic annotation (unreviewed entries).

Member: adenylyl-sulfate kinase (EC 2.7.1.25); sulfate adenylyltransferase (EC 2.7.7.4). Genes: MET3 (FA14DRAFT_149903, A0A316V7D7)
  adenosine 5'-phosphosulfate + ATP = 3'-phosphoadenylyl sulfate + ADP + H(+) [RHEA:24152]
  sulfate + ATP + H(+) = adenosine 5'-phosphosulfate + diphosphate [RHEA:18133]

Pathway: sulfate assimilation (sulfur metabolism) in Meira miltonrushii.
